Prostaglandin biosynthesis in Volvox reticuliferus

Class: Lipid metabolism. Proteins placed by automatic annotation (unreviewed entries).

Member: prostaglandin-E synthase (EC 5.3.99.3). Genes: Vretifemale_19603 (A0A8J4G0W5)
  prostaglandin H2 = prostaglandin E2 [RHEA:12893]
  prostaglandin H2 = (12S)-hydroxy-(5Z,8E,10E)-heptadecatrienoate + malonaldehyde [RHEA:48644]
